Organism: Leptobrachium leishanense. Proteins placed by automatic annotation (unreviewed entries).

Member: aldose 1-epimerase (EC 5.1.3.3). Genes: GALM (A0A8C5PRK6)
  alpha-D-glucose = beta-D-glucose [RHEA:10264]
  alpha-D-galactose = beta-D-galactose [RHEA:28675]
Member: UDP-glucose--hexose-1-phosphate uridylyltransferase (EC 2.7.7.12). Genes: GALT (A0A8C5PFL2)
  alpha-D-galactose 1-phosphate + UDP-alpha-D-glucose = alpha-D-glucose 1-phosphate + UDP-alpha-D-galactose [RHEA:13989]
Member: UDP-glucose 4-epimerase (EC 5.1.3.2); UDP-N-acetylglucosamine 4-epimerase (EC 5.1.3.7). Genes: GALE (A0A8C5MGE9)
  UDP-alpha-D-glucose = UDP-alpha-D-galactose [RHEA:22168]
  UDP-N-acetyl-alpha-D-glucosamine = UDP-N-acetyl-alpha-D-galactosamine [RHEA:20517]

Pathway: galactose metabolism (carbohydrate metabolism) in Leptobrachium leishanense.
